N(7)-methylguanine-tRNA biosynthesis in Dokdonia sinensis

Class: tRNA modification. Proteins placed by automatic annotation (unreviewed entries).

Member: tRNA (guanine(46)-N(7))-methyltransferase (EC 2.1.1.33). Genes: trmB (EAX61_09440, A0A3M0GBT7)
  guanosine(46) in tRNA + S-adenosyl-L-methionine = N(7)-methylguanosine(46) in tRNA + S-adenosyl-L-homocysteine [RHEA:42708]
